Integrated stress response (ISR) signaling pathway - Clostridium pasteurianum DSM 525 = ATCC 6013
KEGG pathway cpat04156
Organism: Clostridium pasteurianum DSM 525 = ATCC 6013 (Prokaryotes > Bacteria > Clostridia > Clostridium)
Genes are placed on KEGG's reference pathway by orthology. The organism may not use every step.
Class: Cellular Processes > Cell growth and death

Genes
  htpG (CLPA_c32840): chaperone protein HtpG [K04079]
  trnM1 (CLPA_c00110): tRNA-Met [K14230]
  trnM2 (CLPA_c37170): tRNA-Met [K14230]
  trnM3 (CLPA_c37300): tRNA-Met [K14230]
  trnM4 (CLPA_c37310): tRNA-Met [K14230]
  trnM5 (CLPA_c37330): tRNA-Met [K14230]
  trnM6 (CLPA_c37340): tRNA-Met [K14230]
  dnaK (CLPA_c23120): chaperone protein DnaK [K04043]
  groL (CLPA_c28520): 60 kDa chaperonin [K04077; EC 5.6.1.7]
